Pathway: Sulfur metabolism - Qipengyuania flava
KEGG pathway efv00920
Organism: Qipengyuania flava (Prokaryotes > Bacteria > Alphaproteobacteria > Qipengyuania)
The steps and any description are KEGG's general ones. This genome's genes are matched to them by orthology.
Class: Metabolism > Energy metabolism

[Cysteine biosynthesis, serine => cysteine (module M00021, complete in this genome)]
(1) L-Serine => O-Acetyl-L-serine. L-Serine + Acetyl-CoA <=> O-Acetyl-L-serine + CoA (R00586, EC 2.3.1.30). Catalysed by serine O-acetyltransferase: CHH26_05480.
(2) O-Acetyl-L-serine + Hydrogen sulfide => L-Cysteine. O-Acetyl-L-serine + Hydrogen sulfide <=> L-Cysteine + Acetate (R00897, EC 2.5.1.47). Catalysed by cysteine synthase: CHH26_12295, CHH26_13585, cysK (CHH26_08485).

[Assimilatory sulfate reduction, sulfate => H2S (module M00176, partly present)]
(1) Sulfate <=> Adenylyl sulfate. ATP + Sulfate <=> Diphosphate + Adenylyl sulfate (R00529, EC 2.7.7.4). Catalysed by bifunctional enzyme CysN/CysC: CHH26_04085; sulfate adenylyltransferase subunit 2: CHH26_04090.
(2) Adenylyl sulfate => 3'-Phosphoadenylyl sulfate. ATP + Adenylyl sulfate <=> ADP + 3'-Phosphoadenylyl sulfate (R00509, EC 2.7.1.25). Catalysed by bifunctional enzyme CysN/CysC: CHH26_04085.
(3) 3'-Phosphoadenylyl sulfate => Sulfite. Thioredoxin + 3'-Phosphoadenylyl sulfate <=> Thioredoxin disulfide + Sulfite + Adenosine 3',5'-bisphosphate (R02021, EC 1.8.4.8). Catalysed by phosphoadenosine phosphosulfate reductase: CHH26_05050.
(4) Sulfite <=> Hydrogen sulfide. Hydrogen sulfide + 3 NADP+ + 3 H2O <=> Sulfite + 3 NADPH + 3 H+ (R00858, EC 1.8.1.2). Catalysed by sulfite reductase (NADPH) hemoprotein beta-component: CHH26_05040.

[Further reactions]
* 3-(Methylthio)propanoyl-CoA => 3-(Methylthio)acryloyl-CoA. 3-(Methylthio)propanoyl-CoA + Acceptor <=> 3-(Methylthio)acryloyl-CoA + Reduced acceptor (R11130, EC 1.3.99.41). Catalysed by 3-(methylsulfanyl)propanoyl-CoA dehydrogenase: CHH26_01155, CHH26_08495.
* 3'-Phosphoadenylyl sulfate => Adenylyl sulfate. 3'-Phosphoadenylyl sulfate + H2O <=> Adenylyl sulfate + Orthophosphate (R00508, EC 3.1.3.7). Catalysed by 3'(2'), 5'-bisphosphate nucleotidase: CHH26_04540.
* O-Succinyl-L-homoserine + Hydrogen sulfide => Succinate + L-Homocysteine. O-Succinyl-L-homoserine + Hydrogen sulfide <=> L-Homocysteine + Succinate (R01288, EC 2.5.1.-). Catalysed by O-succinylhomoserine sulfhydrylase: CHH26_06145.
* Thiosulfate => Sulfite. Thiosulfate + Cyanide ion <=> Sulfite + Thiocyanate (R01931, EC 2.8.1.1). Catalysed by thiosulfate/3-mercaptopyruvate sulfurtransferase: sseA (CHH26_05015).
* L-Homoserine => O-Succinyl-L-homoserine. Succinyl-CoA + L-Homoserine <=> CoA + O-Succinyl-L-homoserine (R01777, EC 2.3.1.46). Catalysed by homoserine O-acetyltransferase/O-succinyltransferase: CHH26_15125.

[Modules complete in this genome]
* Cysteine biosynthesis, serine => cysteine (M00021)
